# Glycine, serine and threonine metabolism - Melampsora larici-populina
KEGG pathway mlr00260
Organism: Melampsora larici-populina (Eukaryotes > Fungi > Basidiomycetes > Pucciniomycetes)
The steps and any description are KEGG's general ones. This genome's genes are matched to them by orthology.
Class: Metabolism > Amino acid metabolism

Serine is derived from 3-phospho-D-glycerate, an intermediate of glycolysis, and glycine is derived from serine. Threonine is an essential amino acid, which animals cannot synthesize. In bacteria and plants, threonine is derived from aspartate.

[Threonine biosynthesis, aspartate => homoserine => threonine (module M00018, complete in this genome)]
1) L-Aspartate => 4-Phospho-L-aspartate. ATP + L-Aspartate <=> ADP + 4-Phospho-L-aspartate (R00480, EC 2.7.2.4). Catalysed by aspartate kinase: MELLADRAFT_46905.
2) 4-Phospho-L-aspartate => L-Aspartate 4-semialdehyde. L-Aspartate 4-semialdehyde + Orthophosphate + NADP+ <=> 4-Phospho-L-aspartate + NADPH + H+ (R02291, EC 1.2.1.11). Catalysed by aspartate-semialdehyde dehydrogenase: MELLADRAFT_50909.
3) L-Aspartate 4-semialdehyde <=> L-Homoserine. L-Homoserine + NAD+ <=> L-Aspartate 4-semialdehyde + NADH + H+ (R01773, EC 1.1.1.3). Catalysed by homoserine dehydrogenase: MELLADRAFT_41627. Alternatively: L-Homoserine + NADP+ <=> L-Aspartate 4-semialdehyde + NADPH + H+ (R01775, EC 1.1.1.3). Catalysed by homoserine dehydrogenase: MELLADRAFT_41627.
4) L-Homoserine => O-Phospho-L-homoserine. ATP + L-Homoserine <=> ADP + O-Phospho-L-homoserine (R01771, EC 2.7.1.39). Catalysed by homoserine kinase: MELLADRAFT_71856, MELLADRAFT_94527.
5) O-Phospho-L-homoserine => L-Threonine. O-Phospho-L-homoserine + H2O <=> L-Threonine + Orthophosphate (R01466, EC 4.2.3.1). Catalysed by threonine synthase: MELLADRAFT_42682.

[Glycine cleavage system (module M00621, complete in this genome)]
1) Glycine + Lipoylprotein <=> [Protein]-S8-aminomethyldihydrolipoyllysine + CO2 (R03425, EC 1.4.4.2). Catalysed by glycine cleavage system P protein (glycine dehydrogenase): MELLADRAFT_45372.
2) [Protein]-S8-aminomethyldihydrolipoyllysine + Tetrahydrofolate <=> Dihydrolipoylprotein + 5,10-Methylenetetrahydrofolate + Ammonia (R04125, EC 2.1.2.10). Catalysed by glycine cleavage system T protein (aminomethyltransferase): MELLADRAFT_51063.
3) Dihydrolipoylprotein => Lipoylprotein. Dihydrolipoylprotein + NAD+ <=> Lipoylprotein + NADH + H+ (R03815, EC 1.8.1.4). Catalysed by dihydrolipoyl dehydrogenase: MELLADRAFT_117424.
4) From the substrate of step 2: Glycine + Tetrahydrofolate => Ammonia + 5,10-Methylenetetrahydrofolate. Glycine + Tetrahydrofolate + NAD+ <=> 5,10-Methylenetetrahydrofolate + Ammonia + CO2 + NADH + H+ (R01221, EC 1.4.1.27). Catalysed by glycine cleavage system P protein (glycine dehydrogenase): MELLADRAFT_45372; dihydrolipoyl dehydrogenase: MELLADRAFT_117424; glycine cleavage system T protein (aminomethyltransferase): MELLADRAFT_51063; glycine cleavage system H protein: MELLADRAFT_86990.

[Cysteine biosynthesis, homocysteine + serine => cysteine (module M00338, complete in this genome)]
1) L-Serine + L-Homocysteine => L-Cystathionine. L-Serine + L-Homocysteine <=> L-Cystathionine + H2O (R01290, EC 4.2.1.22). Catalysed by cystathionine beta-synthase: MELLADRAFT_90242.
2) L-Cystathionine <=> L-Cysteine. L-Cystathionine + H2O <=> L-Cysteine + Ammonia + 2-Oxobutanoate (R01001, EC 4.4.1.1). Catalysed by cystathionine gamma-lyase: MELLADRAFT_50508.

[Betaine degradation, bacteria, betaine => pyruvate (module M00975, partly present)]
1) Betaine => N,N-Dimethylglycine. Reaction R13016. No gene is listed for this step.
2) N,N-Dimethylglycine => Sarcosine. Reaction R01564 or R01565 or R13028. No gene is listed for this step.
3) Sarcosine => Glycine. Sarcosine + H2O + Oxygen <=> Glycine + Formaldehyde + Hydrogen peroxide (R00610, EC 1.5.3.1). Catalysed by sarcosine oxidase / L-pipecolate oxidase: MELLADRAFT_33839.
4) Glycine <=> L-Serine. 5,10-Methylenetetrahydrofolate + Glycine + H2O <=> Tetrahydrofolate + L-Serine (R00945, EC 2.1.2.1). Catalysed by glycine hydroxymethyltransferase: MELLADRAFT_53874.
5) L-Serine => Pyruvate. L-Serine <=> Pyruvate + Ammonia (R00220, EC 4.3.1.19). Catalysed by threonine dehydratase: MELLADRAFT_95370.

[Serine biosynthesis, glycerate-3P => serine (module M00020, partly present)]
1) 3-Phospho-D-glycerate <=> 3-Phosphonooxypyruvate. 3-Phospho-D-glycerate + NAD+ <=> 3-Phosphonooxypyruvate + NADH + H+ (R01513, EC 1.1.1.95). Catalysed by D-3-phosphoglycerate dehydrogenase / 2-oxoglutarate reductase: MELLADRAFT_92254.
2) 3-Phosphonooxypyruvate <=> O-Phospho-L-serine. O-Phospho-L-serine + 2-Oxoglutarate <=> 3-Phosphonooxypyruvate + L-Glutamate (R04173, EC 2.6.1.52). Catalysed by phosphoserine aminotransferase: MELLADRAFT_44928.
3) O-Phospho-L-serine => L-Serine. Reaction R00582. No gene is listed for this step.

[Further reactions]
  Betaine aldehyde => Betaine. Betaine aldehyde + NAD+ + H2O <=> Betaine + NADH + 2 H+ (R02565, EC 1.2.1.8). Catalysed by aldehyde dehydrogenase family 7 member A1: MELLADRAFT_51169.
  Betaine aldehyde => Betaine. Betaine aldehyde + NADP+ + H2O <=> Betaine + NADPH + 2 H+ (R02566, EC 1.2.1.8). Catalysed by aldehyde dehydrogenase family 7 member A1: MELLADRAFT_51169.
  L-Threonine <=> Glycine. L-Threonine <=> Glycine + Acetaldehyde (R00751, EC 4.1.2.48). Catalysed by threonine aldolase: MELLADRAFT_50198.
  Glycine => Glyoxylate. Glycine + H2O + Oxygen <=> Glyoxylate + Ammonia + Hydrogen peroxide (R00366, EC 1.4.3.3). Catalysed by D-amino-acid oxidase: MELLADRAFT_109962.
  Aminoacetone => Methylglyoxal. Aminoacetone + H2O + Oxygen <=> Methylglyoxal + Ammonia + Hydrogen peroxide (R02529, EC 1.4.3.21). Catalysed by primary-amine oxidase: MELLADRAFT_37685.
  Glycine <=> Glyoxylate. Glycine + 2-Oxoglutarate <=> Glyoxylate + L-Glutamate (R00372, EC 2.6.1.44). Catalysed by alanine-glyoxylate transaminase / serine-glyoxylate transaminase / serine-pyruvate transaminase: MELLADRAFT_117502.
  Glycine <=> L-Allothreonine. L-Allothreonine <=> Glycine + Acetaldehyde (R06171, EC 4.1.2.48). Catalysed by threonine aldolase: MELLADRAFT_50198.
  L-Allothreonine => L-2-Amino-3-oxobutanoic acid. L-Allothreonine + NADP+ <=> L-2-Amino-3-oxobutanoic acid + NADPH + H+ (R10851, EC 1.1.1.381). Catalysed by 3-hydroxy acid dehydrogenase / malonic semialdehyde reductase: MELLADRAFT_45347.
  L-Threonine => 2-Oxobutanoate. L-Threonine <=> 2-Oxobutanoate + Ammonia (R00996, EC 4.3.1.19). Catalysed by threonine dehydratase: MELLADRAFT_95370.
  L-Serine <=> Hydroxypyruvate. L-Serine + Pyruvate <=> Hydroxypyruvate + L-Alanine (R00585, EC 2.6.1.51). Catalysed by alanine-glyoxylate transaminase / serine-glyoxylate transaminase / serine-pyruvate transaminase: MELLADRAFT_117502.
  L-Serine <=> Glycine. L-Serine + Glyoxylate <=> Hydroxypyruvate + Glycine (R00588, EC 2.6.1.45). Catalysed by alanine-glyoxylate transaminase / serine-glyoxylate transaminase / serine-pyruvate transaminase: MELLADRAFT_117502.
  L-Serine => L-Cysteine. L-Serine + Hydrogen sulfide <=> L-Cysteine + H2O (R00891, EC 4.2.1.22). Catalysed by cystathionine beta-synthase: MELLADRAFT_90242.
  L-Serine => Phosphatidylserine. CDP-diacylglycerol + L-Serine <=> CMP + Phosphatidylserine (R01800, EC 2.7.8.8). Catalysed by CDP-diacylglycerol---serine O-phosphatidyltransferase: MELLADRAFT_72122.
  L-Serine => L-Tryptophan. L-Serine + Indoleglycerol phosphate <=> L-Tryptophan + D-Glyceraldehyde 3-phosphate + H2O (R02722, EC 4.2.1.20). Catalysed by tryptophan synthase: MELLADRAFT_42943, MELLADRAFT_47860.
  D-Glycerate => 3-Phospho-D-glycerate. ATP + D-Glycerate <=> ADP + 3-Phospho-D-glycerate (R01514, EC 2.7.1.31). Catalysed by D-glycerate 3-kinase: MELLADRAFT_39187.
  2-Phospho-D-glycerate <=> 3-Phospho-D-glycerate (R01518, EC 5.4.2.11). Catalysed by 2,3-bisphosphoglycerate-dependent phosphoglycerate mutase: MELLADRAFT_107911.

[Compounds on the reference map, across all species]
CO2; Ammonia; Pyruvate; Glycine; Glyoxylate; L-Aspartate; L-Serine; L-Tryptophan; L-Cysteine; Tetrahydrofolate; 2-Oxobutanoate; Choline; 5,10-Methylenetetrahydrofolate; Hydroxypyruvate; L-Threonine; 3-Phospho-D-glycerate; Sarcosine; D-Glycerate; L-Homoserine; Creatine; 5-Aminolevulinate; L-Aspartate 4-semialdehyde; Methylglyoxal; Betaine aldehyde; Guanidinoacetate; 2-Phospho-D-glycerate; Betaine; D-Serine; 1,3-Diaminopropane; O-Phospho-L-serine; N,N-Dimethylglycine; O-Phospho-L-homoserine; [Protein]-S8-aminomethyldihydrolipoyllysine; Aminoacetone; Lipoylprotein; L-Cystathionine; Phosphatidylserine; Dihydrolipoylprotein; 4-Phospho-L-aspartate; (R)-1-Aminopropan-2-ol; 3-Phosphonooxypyruvate; L-2,4-Diaminobutanoate; L-2-Amino-3-oxobutanoic acid; L-Allothreonine; Ectoine; N(gamma)-Acetyldiaminobutyrate; 5-Hydroxyectoine; N(alpha)-Acetyl-L-2,4-diaminobutyrate; (2S,3S)-2-Acetamido-3-hydroxy-4-aminobutyrate; 4-Amino-L-allothreonine

[Modules complete in this genome]
  Cysteine biosynthesis, homocysteine + serine => cysteine (M00338)
  Threonine biosynthesis, aspartate => homoserine => threonine (M00018)
  Glycine cleavage system (M00621)

[Related pathways]
  Glycolysis / Gluconeogenesis; Citrate cycle (TCA cycle); Purine metabolism; Alanine, aspartate and glutamate metabolism; Cysteine and methionine metabolism; Valine, leucine and isoleucine biosynthesis; Lysine biosynthesis; Arginine and proline metabolism; Cyanoamino acid metabolism; D-Amino acid metabolism; Glycerophospholipid metabolism; Sphingolipid metabolism; Pyruvate metabolism; Glyoxylate and dicarboxylate metabolism; Propanoate metabolism; Methane metabolism; Porphyrin metabolism; Sulfur metabolism
